EMBL GEMs Nocardioides dokdonensis FR1436: Methylglyoxal Metabolism
Organism: Nocardioides dokdonensis FR1436
4 reactions and 7 genes.
The model file names no subsystems; reactions are grouped by the subsystem or pathway that their identifiers have in BiGG, VMH, KEGG or MetaCyc, so a group may be only a fragment of its pathway.

- H2O + (R)-S-Lactoylglutathione -> Reduced glutathione + H+ + D-Lactate in the cytosol. Hydroxyacylglutathione hydrolase (EC 3.1.2.6), encoded by WP_068105592.1 or WP_068107915.1 or WP_068113673.1.
- H+ + D-Lactaldehyde + Nicotinamide adenine dinucleotide - reduced <-> (R)-Propane-1,2-diol + Nicotinamide adenine dinucleotide in the cytosol. Lacaldehyde reductase (R-propane-1,2-diol forming) (EC 1.1.1.77), no gene assigned.
- Dihydroxyacetone phosphate -> Methylglyoxal + Phosphate in the cytosol. Methylglyoxal synthase (EC 4.2.3.3), encoded by WP_084528036.1 (can also be spontaneous).
- H+ + Methylglyoxal + Nicotinamide adenine dinucleotide phosphate - reduced -> Acetol + Nicotinamide adenine dinucleotide phosphate in the cytosol. Aldose reductase (methylglyoxal) (EC 1.1.1.-), encoded by WP_068106956.1 or WP_068110413.1 or WP_068112133.1.